EMBL GEMs Roseivirga spongicola UST030701 084: Cofactor and Prosthetic Group Biosynthesis
Organism: Roseivirga spongicola UST030701 084
117 reactions and 103 genes.
The model file names no subsystems; reactions are grouped by the subsystem or pathway that their identifiers have in BiGG, VMH, KEGG or MetaCyc, so a group may be only a fragment of its pathway.

1. 4-amino-4-deoxychorismate synthase (ADCS), EC 2.6.1.85
   Chorismate + L-Glutamine => 4-amino-4-deoxychorismate + L-Glutamate  (cytosol)
   Genes: (WP_068217297.1 and WP_068222849.1) or (WP_068222849.1 and WP_068223430.1)

2. 4-aminobenzoate synthase (ADCL), EC 4.1.3.38
   4-amino-4-deoxychorismate => 4-Aminobenzoate + H+ + Pyruvate  (cytosol)
   Genes: WP_068215527.1 or WP_068223879.1

3. Dihydropteroate synthase (DHPS2), EC 2.5.1.15
   4-Aminobenzoate + 6-hydroxymethyl-dihydropterin pyrophosphate => Dihydropteroate + Diphosphate  (cytosol)
   Genes: WP_068225070.1

4. Dihydrofolate synthase (DHFS), EC 6.3.2.17
   ATP + Dihydropteroate + L-Glutamate => ADP + 7,8-Dihydrofolate + H+ + Phosphate  (cytosol)
   Genes: WP_068222242.1 or WP_068225070.1

5. Dihydrofolate reductase (DHFR), EC 1.5.1.3
   7,8-Dihydrofolate + H+ + NADPH <=> NADP+ + 5,6,7,8-Tetrahydrofolate  (cytosol)
   Genes: WP_068215730.1 or WP_068220794.1

6. 1-deoxy-D-xylulose 5-phosphate synthase (DXPS), EC 2.2.1.7
   Glyceraldehyde 3-phosphate + H+ + Pyruvate => CO2 + 1-deoxy-D-xylulose 5-phosphate  (cytosol)
   Genes: WP_068215663.1

7. 1-deoxy-D-xylulose reductoisomerase (DXPRIi), EC 1.1.1.267
   1-deoxy-D-xylulose 5-phosphate + H+ + NADPH => 2-C-methyl-D-erythritol 4-phosphate + NADP+  (cytosol)
   Genes: WP_068217880.1

8. 2-C-methyl-D-erythritol 4-phosphate cytidylyltransferase (MEPCT), EC 2.7.7.60
   2-C-methyl-D-erythritol 4-phosphate + CTP + H+ => 4-(cytidine 5'-diphospho)-2-C-methyl-D-erythritol + Diphosphate  (cytosol)
   Genes: WP_068219059.1

9. 4-(cytidine 5'-diphospho)-2-C-methyl-D-erythritol kinase (CDPMEK), EC 2.7.1.148
   4-(cytidine 5'-diphospho)-2-C-methyl-D-erythritol + ATP => 2-phospho-4-(cytidine 5'-diphospho)-2-C-methyl-D-erythritol + ADP + H+  (cytosol)
   Genes: WP_068221778.1

10. 2-C-methyl-D-erythritol 2,4-cyclodiphosphate synthase (MECDPS), EC 4.6.1.12
   2-phospho-4-(cytidine 5'-diphospho)-2-C-methyl-D-erythritol => 2-C-methyl-D-erythritol 2,4-cyclodiphosphate + CMP  (cytosol)
   Genes: WP_068218266.1

11. Pyridoxine 5'-phosphate synthase (PDX5PS)
   1-deoxy-D-xylulose 5-phosphate + NAD+ + O-Phospho-4-hydroxy-L-threonine => CO2 + H+ + 2 H2O + NADH + Pyridoxine 5'-phosphate + Phosphate  (cytosol)
   Genes: WP_068220251.1 or (WP_068217289.1 and WP_068220251.1)

12. Pyridoxine 5'-phosphate oxidase (PDX5POi), EC 1.4.3.5
   O2 + Pyridoxine 5'-phosphate => Hydrogen peroxide + Pyridoxal 5'-phosphate  (cytosol)
   Genes: WP_068224187.1 or WP_068225096.1

13. D-alanine transaminase (ALATA_D2)
   D-Alanine + Pyridoxal 5'-phosphate => Pyridoxamine 5'-phosphate + Pyruvate  (cytosol)
   Genes: WP_068217039.1

14. Hypothetical enyme (HYPOE), EC 3.1.3.74
   H2O + Pyridoxamine 5'-phosphate => Phosphate + Pyridoxamine  (cytosol)
   Genes: WP_068215829.1

15. Pyridoxamine kinase (PYDAMK), EC 2.7.1.35
   ATP + Pyridoxamine => ADP + H+ + Pyridoxamine 5'-phosphate  (cytosol)

16. Pyridoxamine 5'-phosphate oxidase (PYAM5PO), EC 1.4.3.5
   H2O + O2 + Pyridoxamine 5'-phosphate => Hydrogen peroxide + Ammonium + Pyridoxal 5'-phosphate  (cytosol)
   Genes: WP_068224187.1 or WP_068225096.1

17. Alanine transaminase (ALATA_L2)
   L-Alanine + Pyridoxal 5'-phosphate => Pyridoxamine 5'-phosphate + Pyruvate  (cytosol)
   Genes: WP_068217039.1

18. Pyridoxal 5-phosphate phosphatase (PYDXPP), EC 3.1.3.74
   H2O + Pyridoxal 5'-phosphate => Phosphate + Pyridoxal  (cytosol)
   Genes: WP_068215829.1

19. Pyridoxal kinase (PYDXK), EC 2.7.1.35
   ATP + Pyridoxal => ADP + H+ + Pyridoxal 5'-phosphate  (cytosol)

20. Pyridoxine 5-phosphate phosphatase (PDXPP), EC 3.1.3.74
   H2O + Pyridoxine 5'-phosphate => Phosphate + Pyridoxine  (cytosol)
   Genes: WP_068215829.1

21. Glutamyl-tRNA synthetase (GLUTRS), EC 6.1.1.24
   ATP + L-Glutamate + TRNA (Glu) => AMP + L-Glutamyl-tRNA(Glu) + Diphosphate  (cytosol)
   Genes: WP_068215742.1

22. Glutamyl-tRNA reductase (GLUTRR), EC 1.2.1.70
   L-Glutamyl-tRNA(Glu) + H+ + NADPH => L-Glutamate 1-semialdehyde + NADP+ + TRNA (Glu)  (cytosol)
   Genes: WP_068225093.1

23. Glutamate-1-semialdehyde aminotransferase (G1SAT), EC 5.4.3.8
   L-Glutamate 1-semialdehyde <=> 5-Amino-4-oxopentanoate  (cytosol)
   Genes: WP_068219989.1

24. Porphobilinogen synthase (PPBNGS), EC 4.2.1.24
   2 5-Amino-4-oxopentanoate => H+ + 2 H2O + Porphobilinogen  (cytosol)
   Genes: WP_068218363.1

25. Hydroxymethylbilane synthase (HMBS), EC 4.3.1.8
   H2O + 4 Porphobilinogen => Hydroxymethylbilane + 4 Ammonium  (cytosol)
   Genes: WP_068216392.1

26. Uroporphyrinogen-III synthase (UPP3S), EC 4.2.1.75
   Hydroxymethylbilane => H2O + Uroporphyrinogen III  (cytosol)
   Genes: WP_068217161.1

27. Uroporphyrinogen methyltransferase (UPP3MT), EC 2.1.1.107
   2 S-Adenosyl-L-methionine + Uroporphyrinogen III => 2 S-Adenosyl-L-homocysteine + Dihydrosirohydrochlorin + H+  (cytosol)
   Genes: WP_068221073.1 or WP_068221076.1

28. Sirohydrochlorin dehydrogenase (NAD) (SHCHD2), EC 1.3.1.76
   Dihydrosirohydrochlorin + NAD+ => H+ + NADH + Sirohydrochlorin  (cytosol)
   Genes: WP_068221073.1 or WP_068221076.1

29. Sirohydrochlorin ferrochelatase (SHCHF), EC 4.99.1.4
   Fe2+ + Sirohydrochlorin => 3 H+ + Siroheme  (cytosol)
   Genes: WP_068221073.1 or WP_068221076.1

30. Uroporphyrinogen decarboxylase (uroporphyrinogen III) (UPPDC1), EC 4.1.1.37
   4 H+ + Uroporphyrinogen III => 4 CO2 + Coproporphyrinogen III  (cytosol)
   Genes: WP_068216463.1

31. Coproporphyrinogen oxidase (O2 required) (CPPPGO), EC 1.3.3.3
   Coproporphyrinogen III + 2 H+ + O2 => 2 CO2 + 2 H2O + Protoporphyrinogen IX  (cytosol)
   Genes: WP_068217154.1 or WP_068220695.1

32. Protoporphyrinogen oxidase (aerobic) (PPPGO), EC 1.3.3.4
   1.5 O2 + Protoporphyrinogen IX => 3 H2O + Protoporphyrin  (cytosol)
   Genes: WP_068215613.1 or WP_068216209.1

33. Ferrochelatase (FCLT), EC 4.99.1.1
   Fe2+ + Protoporphyrin => 2 H+ + Protoheme  (cytosol)
   Genes: WP_068216844.1

34. Oxygen Independent coproporphyrinogen-III oxidase (CPPPGO2), EC 1.3.99.22
   2 S-Adenosyl-L-methionine + Coproporphyrinogen III => 2 CO2 + 2 5'-Deoxyadenosine + 2 L-Methionine + Protoporphyrinogen IX  (cytosol)
   Genes: WP_068219894.1

35. 5'-deoxyadenosine nuclosidase (5DOAN)
   5'-Deoxyadenosine + H2O => 5'-deoxyribose + Adenine  (cytosol)

36. O-Phospho-4-hydroxy-L-threonine:2-oxoglutarate aminotransferase (OHPBAT), EC 2.6.1.52
   L-Glutamate + 2-Oxo-3-hydroxy-4-phosphobutanoate <=> 2-Oxoglutarate + O-Phospho-4-hydroxy-L-threonine  (cytosol)
   Genes: WP_068223805.1

37. 4-Hydroxy-L-threonine synthase (4HTHRS), EC 4.2.3.1
   H2O + O-Phospho-4-hydroxy-L-threonine => 4-Hydroxy-L-threonine + Phosphate  (cytosol)
   Genes: WP_068221927.1

38. 4-Hydroxy-L-threonine kinase (4HTHRK), EC 2.7.1
   4-Hydroxy-L-threonine + ATP => ADP + H+ + O-Phospho-4-hydroxy-L-threonine  (cytosol)
   Genes: WP_068221925.1

39. Aspartate 1-decarboxylase (ASP1DC), EC 4.1.1.15
   L-Aspartate + H+ => Beta-Alanine + CO2  (cytosol)
   Genes: WP_068215749.1 or WP_068216500.1 or WP_068218460.1

40. Pantothenate synthase (PANTS), EC 6.3.2.1
   Beta-Alanine + ATP + (R)-Pantoate => AMP + H+ + (R)-Pantothenate + Diphosphate  (cytosol)
   Genes: WP_068215748.1

41. Pantothenate kinase (PNTK), EC 2.7.1.33
   ATP + (R)-Pantothenate => D-4'-Phosphopantothenate + ADP + H+  (cytosol)
   Genes: WP_068215642.1 or WP_068216340.1

42. L-aspartate oxidase (ASPO6), EC 1.4.3.16
   L-Aspartate + O2 => H+ + Hydrogen peroxide + Iminoaspartate  (cytosol)

43. Quinolinate synthase (QULNS), EC 2.5.1.72
   Dihydroxyacetone phosphate + Iminoaspartate => 2 H2O + Phosphate + Quinolinate  (cytosol)

44. Nicotinate-nucleotide diphosphorylase (carboxylating) (NNDPR), EC 2.4.2.19
   2 H+ + 5-Phospho-alpha-D-ribose 1-diphosphate + Quinolinate => CO2 + Nicotinate D-ribonucleotide + Diphosphate  (cytosol)
   Genes: WP_068216601.1

45. Biotin synthase (ala-L producing) (BTS2)
   L-Cysteine + Dethiobiotin => L-Alanine + Biotin + 2 H+  (cytosol)
   Genes: WP_068221393.1

46. Biotin synthase (BTS3r), EC 2.8.1.6
   Dethiobiotin + 2 Sulfur <=> Biotin + Hydrogen sulfide  (cytosol)

47. Biotin synthase (BTS4), EC 2.8.1.6
   S-Adenosyl-L-methionine + Dethiobiotin + Sulfur => Biotin + 5'-Deoxyadenosine + H+ + L-Methionine  (cytosol)
   Genes: WP_068221393.1

48. 3,4-Dihydroxy-2-butanone-4-phosphate synthase (DB4PS), EC 4.1.99.12
   D-Ribulose 5-phosphate => 3,4-dihydroxy-2-butanone 4-phosphate + Formate + H+  (cytosol)
   Genes: WP_084375770.1

49. Riboflavin synthase (RBFSa), EC 2.5.1.78
   4-(1-D-Ribitylamino)-5-aminouracil + 3,4-dihydroxy-2-butanone 4-phosphate => 6,7-Dimethyl-8-(1-D-ribityl)lumazine + 2 H2O + Phosphate  (cytosol)
   Genes: WP_068216287.1

50. Riboflavin synthase (RBFSb), EC 2.5.1.9
   2 6,7-Dimethyl-8-(1-D-ribityl)lumazine => 4-(1-D-Ribitylamino)-5-aminouracil + Riboflavin  (cytosol)
   Genes: WP_068216287.1

51. Riboflavin kinase (RBFK), EC 2.7.1.26
   ATP + Riboflavin => ADP + FMN + H+  (cytosol)
   Genes: WP_068221468.1

52. FMN adenylyltransferase (FMNAT), EC 2.7.7.2
   ATP + FMN + H+ => FAD + Diphosphate  (cytosol)
   Genes: WP_068221468.1

53. FMN reductase (FMNRx2), EC 1.5.1.39
   FMN + H+ + NADPH => Reduced FMN + NADP+  (cytosol)
   Genes: WP_068221006.1

54. 1-hydroxy-2-methyl-2-(E)-butenyl 4-diphosphate reductase (dmpp) (DMPPS), EC 1.17.1.2
   H+ + 1-hydroxy-2-methyl-2-(E)-butenyl 4-diphosphate + NADH => Dimethylallyl diphosphate + H2O + NAD+  (cytosol)
   Genes: WP_068216076.1 or WP_068220438.1 or WP_068224465.1

55. Dimethylallyltranstransferase (DMATT), EC 2.5.1.1
   Dimethylallyl diphosphate + Isopentenyl diphosphate => Geranyl diphosphate + Diphosphate  (cytosol)
   Genes: WP_068216253.1 or WP_068220960.1

56. Geranyltranstransferase (GRTT), EC 2.5.1.10
   Geranyl diphosphate + Isopentenyl diphosphate => Farnesyl diphosphate + Diphosphate  (cytosol)
   Genes: WP_068216253.1 or WP_068220960.1

57. Octaprenyl pyrophosphate synthase (OCTDPS), EC 2.5.1.90
   Farnesyl diphosphate + 5 Isopentenyl diphosphate => All-trans-Octaprenyl diphosphate + 5 Diphosphate  (cytosol)
   Genes: WP_068220960.1

58. 1,4-dihydroxy-2-naphthoate octaprenyltransferase (DHNAOT)
   1,4-Dihydroxy-2-naphthoate + All-trans-Octaprenyl diphosphate => 2-Demethylmenaquinone 8 + CO2 + H+ + Diphosphate  (cytosol)
   Genes: WP_068219877.1

59. 1,4-dihydroxy-2-naphthoate octaprenyltransferase (DHNAOT4), EC 2.5.1.74
   1,4-Dihydroxy-2-naphthoate + H+ + All-trans-Octaprenyl diphosphate => 2-Demethylmenaquinol 8 + CO2 + Diphosphate  (cytosol)
   Genes: WP_068219877.1

60. S-adenosylmethione:2-demthylmenaquinole methyltransferase (menaquinone 8) (AMMQLT8), EC 2.1.1.163
   2-Demethylmenaquinol 8 + S-Adenosyl-L-methionine => S-Adenosyl-L-homocysteine + H+ + Menaquinol 8  (cytosol)
   Genes: WP_068219819.1 or WP_068225117.1

61. Undecaprenyl diphosphate synthase (UDCPDPS), EC 2.5.1, 2.5.1.31, 2.5.1.
   Farnesyl diphosphate + 8 Isopentenyl diphosphate => 8 Diphosphate + Undecaprenyl diphosphate  (cytosol)
   Genes: WP_068217307.1

62. Erythrose 4-phosphate dehydrogenase (E4PD), EC 1.2.1.72
   D-Erythrose 4-phosphate + H2O + NAD+ <=> 4-Phospho-D-erythronate + 2 H+ + NADH  (cytosol)
   Genes: WP_068219836.1

63. Erythronate 4-phosphate (4per) dehydrogenase (PERD), EC 1.1.1.290
   4-Phospho-D-erythronate + NAD+ <=> H+ + NADH + 2-Oxo-3-hydroxy-4-phosphobutanoate  (cytosol)
   Genes: WP_068220259.1

64. FAD reductase (FADRx), EC 1.5.1.45
   FAD + H+ + NADH => FADH2 + NAD+  (cytosol)
   Genes: WP_068222703.1

65. GDP diphosphokinase (GDPDPK), EC 2.7.6.5
   ATP + GDP => AMP + H+ + Guanosine 3',5'-bis(diphosphate)  (cytosol)
   Genes: WP_068225284.1

66. Guanosine-3',5'-bis(diphosphate) 3'-diphosphatase (PPGPPDP), EC 3.1.7.2
   H2O + Guanosine 3',5'-bis(diphosphate) => GDP + Diphosphate  (cytosol)
   Genes: WP_068216835.1

67. Glutathione oxidoreductase (GTHOr), EC 1.8.1.7
   Oxidized glutathione + H+ + NADPH <=> 2 Reduced glutathione + NADP+  (cytosol)

68. Formaldehyde glutathione ligase (spontaneous) (FALGTHLs), EC 4.4.1.22
   Formaldehyde + Reduced glutathione <=> Hydroxymethylglutathione  (cytosol)
   Genes: none (spontaneous)

69. Formaldehyde dehydrogenase (FALDH2), EC 1.1.1, 1.1.1.284
   Hydroxymethylglutathione + NAD+ <=> S-Formylglutathione + H+ + NADH  (cytosol)

70. S-Formylglutathione hydralase (SFGTHi), EC 3.1.2.12
   S-Formylglutathione + H2O => Formate + Reduced glutathione + H+  (cytosol)
   Genes: WP_068221344.1

71. Glutathione hydralase (periplasmic) (GTHRDHpp), EC 3.4.19, 3.4.19.13
   Reduced glutathione + H2O => Cys-Gly + L-Glutamate  (periplasm)
   Genes: WP_084375741.1

72. GTP cyclohydrolase I (GTPCI), EC 3.5.4.16
   GTP + H2O => 2-Amino-4-hydroxy-6-(erythro-1,2,3-trihydroxypropyl)dihydropteridine triphosphate + Formate + H+  (cytosol)
   Genes: WP_068223576.1

73. Dihydroneopterin triphosphate pyrophosphatase (DNTPPA), EC 3.6.1.67
   2-Amino-4-hydroxy-6-(erythro-1,2,3-trihydroxypropyl)dihydropteridine triphosphate + H2O => Dihydroneopterin monophosphate + H+ + Diphosphate  (cytosol)
   Genes: WP_068215921.1 or WP_068217960.1 or WP_068219327.1 or WP_068219887.1

74. Dihydroneopterin monophosphate dephosphorylase (DNMPPA), EC 3.6.1.-
   Dihydroneopterin monophosphate + H2O => Dihydroneopterin + Phosphate  (cytosol)
   Genes: WP_068215921.1 or WP_068217960.1 or WP_068219887.1

75. Dihydroneopterin aldolase reversible (DHNPA2r), EC 4.1.2.25
   Dihydroneopterin <=> 6-hydroxymethyl dihydropterin + Glycolaldehyde  (cytosol)
   Genes: WP_068220666.1 or WP_068221339.1

76. 6-hydroxymethyl-dihydropterin pyrophosphokinase (HPPK2), EC 2.7.6.3
   6-hydroxymethyl dihydropterin + ATP => 6-hydroxymethyl-dihydropterin pyrophosphate + AMP + H+  (cytosol)
   Genes: WP_068221343.1

77. GTP cyclohydrolase II (25drapp) (GTPCII2), EC 3.5.4.25
   GTP + 3 H2O => 2,5-Diamino-6-(ribosylamino)-4-(3H)-pyrimidinone 5'-phosphate + Formate + 2 H+ + Diphosphate  (cytosol)
   Genes: WP_084375770.1

78. Diaminohydroxyphosphoribosylaminopryrimidine deaminase (25drapp) (DHPPDA2), EC 3.5.4.26
   2,5-Diamino-6-(ribosylamino)-4-(3H)-pyrimidinone 5'-phosphate + H+ + H2O => 5-Amino-6-(5'-phosphoribosylamino)uracil + Ammonium  (cytosol)
   Genes: WP_084375599.1

79. 5-amino-6-(5-phosphoribosylamino)uracil reductase (APRAUR), EC 1.1.1.193
   5-Amino-6-(5'-phosphoribosylamino)uracil + H+ + NADPH => 5-Amino-6-(5'-phosphoribitylamino)uracil + NADP+  (cytosol)
   Genes: WP_084375599.1

80. Pyrimidine phosphatase (PMDPHT), EC 3.1.3.-
   5-Amino-6-(5'-phosphoribitylamino)uracil + H2O => 4-(1-D-Ribitylamino)-5-aminouracil + Phosphate  (cytosol)

81. GTP diphosphokinase (GTPDPK), EC 2.7.6.5
   ATP + GTP => AMP + Guanosine 3'-diphosphate 5'-triphosphate + H+  (cytosol)
   Genes: WP_068225284.1

82. Guanosine 3'-diphosphate 5'-triphosphate 3'-diphosphatase (GDPTPDP), EC 3.1.7.2
   Guanosine 3'-diphosphate 5'-triphosphate + H2O => GTP + Diphosphate  (cytosol)
   Genes: WP_068216835.1

83. Guanosine-5'-triphosphate,3'-diphosphate diphosphatase (GTPDPDP), EC 3.6.1.40
   Guanosine 3'-diphosphate 5'-triphosphate + H2O => H+ + Phosphate + Guanosine 3',5'-bis(diphosphate)  (cytosol)
   Genes: WP_068221298.1

84. Hydroxyethylthiazole kinase (HETZK), EC 2.7.1.50
   4-Methyl-5-(2-hydroxyethyl)-thiazole + ATP => 4-Methyl-5-(2-phosphoethyl)-thiazole + ADP + H+  (cytosol)
   Genes: WP_068222703.1

85. Thiamine-phosphate diphosphorylase (TMPPP), EC 2.5.1.3
   2-Methyl-4-amino-5-hydroxymethylpyrimidine diphosphate + 4-Methyl-5-(2-phosphoethyl)-thiazole + H+ => Diphosphate + Thiamin monophosphate  (cytosol)
   Genes: WP_068222706.1 or WP_068222711.1

86. Thiamine-phosphate kinase (TMPK), EC 2.7.4.16
   ATP + Thiamin monophosphate => ADP + Thiamine diphosphate  (cytosol)
   Genes: WP_068218065.1

87. Hydroxymethylpyrimidine kinase (ATP) (HMPK1), EC 2.7.1.49
   4-Amino-5-hydroxymethyl-2-methylpyrimidine + ATP => 4-Amino-2-methyl-5-phosphomethylpyrimidine + ADP + H+  (cytosol)
   Genes: WP_068222711.1

88. Phosphomethylpyrimidine kinase (PMPK), EC 2.7.4.7
   4-Amino-2-methyl-5-phosphomethylpyrimidine + ATP => 2-Methyl-4-amino-5-hydroxymethylpyrimidine diphosphate + ADP  (cytosol)
   Genes: WP_068222711.1

89. Isochorismate synthase (ICHORS), EC 5.4.4.2
   Chorismate <=> Isochorismate  (cytosol)
   Genes: WP_068223995.1

90. 1-hydroxy-2-methyl-2-(E)-butenyl 4-diphosphate reductase (ipdp) (IPDPS), EC 1.17.1.2
   H+ + 1-hydroxy-2-methyl-2-(E)-butenyl 4-diphosphate + NADH => H2O + Isopentenyl diphosphate + NAD+  (cytosol)
   Genes: WP_068216076.1 or WP_068220438.1 or WP_068224465.1

91. Lipoyl(octanoyl) transferase (LIPOCT)
   H+ + Octanoyl-ACP (n-C8:0ACP) => Acyl carrier protein + Octanoate (protein bound)  (cytosol)
   Genes: WP_068216263.1

92. Lipoate synthase (LIPOS)
   [4Fe-4S] iron-sulfur cluster + 2 S-Adenosyl-L-methionine + H+ + NAD+ + Octanoate (protein bound) => [2Fe-2S] iron-sulfur cluster + 2 5'-Deoxyadenosine + 2 Fe2+ + Lipoate (protein bound) + 2 L-Methionine + NADH  (cytosol)
   Genes: WP_068215320.1

93. Biotin synthase (BTS5)
   [2Fe-2S] iron-sulfur cluster + S-Adenosyl-L-methionine + Dethiobiotin => [2Fe-1S] desulfurated iron-sulfur cluster + Biotin + 5'-Deoxyadenosine + H+ + L-Methionine  (cytosol)
   Genes: WP_068221393.1

94. ISC [2Fe-2S] regeneration (I2FE2SR)
   [2Fe-1S] desulfurated iron-sulfur cluster + IscS with bound sulfur + IscU scaffold protein => 4 H+ + IscS sulfur acceptor protein + IscU with bound [2Fe-2S] cluster  (cytosol)

95. ISC Cysteine desulfuration (ICYSDS)
   L-Cysteine + IscS sulfur acceptor protein => L-Alanine + IscS with bound sulfur  (cytosol)
   Genes: WP_068216840.1

96. ISC [2Fe-2S] Transfer (I2FE2ST)
   4 H+ + IscU with bound [2Fe-2S] cluster => [2Fe-2S] iron-sulfur cluster + IscU scaffold protein  (cytosol)

97. SUF [2Fe-2S] regeneration (S2FE2SR)
   [2Fe-1S] desulfurated iron-sulfur cluster + ATP + H2O + SufBCD scaffold complex + SufSE with bound sulfur => ADP + 5 H+ + Phosphate + SufBCD with bound [2Fe-2S] cluster + SufSE sulfur acceptor complex  (cytosol)
   Genes: (WP_068223538.1 and WP_068223541.1 and WP_068223544.1 and WP_068223547.1 and WP_068223550.1) or (WP_068223538.1 and WP_068223541.1 and WP_068223544.1 and WP_068223550.1 and WP_084375764.1)

98. SUF [2Fe-2S] Synthesis II (S2FE2SS2)
   ATP + FADH2 + 2 Fe2+ + H2O + SufBCD with bound [2Fe-2S] cluster + 2 SufSE with bound sulfur => ADP + FAD + 7 H+ + Phosphate + SufBCD with two bound [2Fe-2S] clusters + 2 SufSE sulfur acceptor complex  (cytosol)

99. SUF [4Fe-4S] Reduction (S4FE4SR)
   FADH2 + 2 H+ + SufBCD with two bound [2Fe-2S] clusters => FAD + SufBCD with bound [4Fe-4S] cluster  (cytosol)
   Genes: WP_068223538.1 and WP_068223541.1 and WP_068223544.1

100. SUF [4Fe-4S] Transfer (S4FE4ST)
   4 H+ + SufBCD with bound [4Fe-4S] cluster => [4Fe-4S] iron-sulfur cluster + SufBCD scaffold complex  (cytosol)

101. Iron-sulfur cluster damage (peroxide, spontaneous) (FESD1s)
   2 [4Fe-4S] iron-sulfur cluster + 2 H+ + Hydrogen peroxide => 2 [3Fe-4S] damaged iron-sulfur cluster + 2 Fe3+ + 2 H2O  (cytosol)
   Genes: none (spontaneous)

102. Iron-sulfur cluster repair (FESR)
   [3Fe-4S] damaged iron-sulfur cluster + Fe2+ => [4Fe-4S] iron-sulfur cluster  (cytosol)
   Genes: WP_068219163.1

103. SUF Cysteine desulfuration (SCYSDS)
   L-Cysteine + SufSE sulfur acceptor complex => L-Alanine + SufSE with bound sulfur  (cytosol)
   Genes: (WP_068223547.1 and WP_068223550.1) or (WP_068223550.1 and WP_084375764.1)

104. 3-methyl-2-oxobutanoate hydroxymethyltransferase (MOHMT), EC 2.1.2.11
   3-Methyl-2-oxobutanoate + H2O + 5,10-Methylenetetrahydrofolate => 2-Dehydropantoate + 5,6,7,8-Tetrahydrofolate  (cytosol)
   Genes: WP_068218003.1

105. 2-dehydropantoate 2-reductase (DPR), EC 1.1.1.169
   2-Dehydropantoate + H+ + NADPH => NADP+ + (R)-Pantoate  (cytosol)

106. NAD diphosphatase (NADDP), EC 3.6.1.9
   H2O + NAD+ => AMP + 2 H+ + NMN  (cytosol)
   Genes: WP_068223836.1

107. Nicotinamide-nucleotide adenylyltransferase (NMNAT), EC 2.7.7.18
   ATP + H+ + NMN => NAD+ + Diphosphate  (cytosol)
   Genes: WP_068215630.1 or WP_068221131.1

108. NAD kinase (NADK), EC 2.7.1.23
   ATP + NAD+ => ADP + H+ + NADP+  (cytosol)
   Genes: WP_068217302.1

109. NAD synthase (nh3) (NADS1), EC 6.3.1.5
   ATP + Deamino-NAD+ + Ammonium => AMP + H+ + NAD+ + Diphosphate  (cytosol)
   Genes: WP_068224814.1

110. Nmn hydrolysis (NMNR), EC 3.1.3.5
   H2O + NMN => Phosphate + N Ribosylnicotinamide C11H15N2O5  (extracellular space)
   Genes: WP_068223573.1

111. Nicotinamidase (NNAM), EC 3.5.1.19
   H2O + Nicotinamide => Nicotinate + Ammonium  (cytosol)

112. Phosphopantothenoylcysteine decarboxylase (PPCDC), EC 4.1.1.36
   N-((R)-4-Phosphopantothenoyl)-L-cysteine + H+ => CO2 + Pantetheine 4'-phosphate  (cytosol)
   Genes: WP_068221792.1

113. Pantetheine-phosphate adenylyltransferase (PTPATi), EC 2.7.7.3
   ATP + H+ + Pantetheine 4'-phosphate => Dephospho-CoA + Diphosphate  (cytosol)
   Genes: WP_068219380.1

114. Dephospho-CoA kinase (DPCOAK), EC 2.7.1.24
   ATP + Dephospho-CoA => ADP + CoA + H+  (cytosol)
   Genes: WP_068215472.1

115. O-succinylbenzoate-CoA synthase (SUCBZS), EC 4.2.1.113
   2-Succinyl-6-hydroxy-2,4-cyclohexadiene-1-carboxylate => H2O + O-Succinylbenzoate  (cytosol)
   Genes: WP_068222067.1

116. O-succinylbenzoate-CoA ligase (SUCBZL), EC 6.2.1.26
   ATP + CoA + O-Succinylbenzoate => AMP + Diphosphate + O-Succinylbenzoyl-CoA  (cytosol)
   Genes: WP_084375752.1

117. Naphthoate synthase (NPHS), EC 4.1.3.36
   O-Succinylbenzoyl-CoA => CoA + 1,4-Dihydroxy-2-naphthoate  (cytosol)
   Genes: WP_068224018.1

Genes: WP_068221925.1, WP_068221927.1, WP_068215527.1, WP_068223879.1, WP_068217297.1, WP_068222849.1, WP_068223430.1, WP_068217039.1, WP_068219819.1, WP_068225117.1, WP_084375599.1, WP_068215749.1, WP_068216500.1, WP_068218460.1, WP_068221393.1, WP_068221778.1, WP_068217154.1, WP_068220695.1, WP_068219894.1, WP_084375770.1, WP_068215730.1, WP_068220794.1, WP_068222242.1, WP_068225070.1, WP_068219877.1, WP_068220666.1, WP_068221339.1, WP_068216253.1, WP_068220960.1, WP_068216076.1, WP_068220438.1, WP_068224465.1, WP_068215921.1, WP_068217960.1, WP_068219887.1, WP_068219327.1, WP_068215472.1, WP_068217880.1, WP_068215663.1, WP_068219836.1, WP_068222703.1, WP_068216844.1, WP_068219163.1, WP_068221468.1, WP_068221006.1, WP_068219989.1, WP_068225284.1, WP_068216835.1, WP_068225093.1, WP_068215742.1, WP_084375741.1, WP_068223576.1, WP_068221298.1, WP_068216392.1, WP_068222711.1, WP_068221343.1, WP_068215829.1, WP_068223995.1, WP_068216840.1, WP_068216263.1, WP_068215320.1, WP_068218266.1, WP_068219059.1, WP_068218003.1, WP_068223836.1, WP_068217302.1, WP_068224814.1, WP_068215630.1, WP_068221131.1, WP_068223573.1, WP_068216601.1, WP_068224018.1, WP_068223805.1, WP_068215748.1, WP_068224187.1, WP_068225096.1, WP_068220251.1, WP_068217289.1, WP_068220259.1, WP_068215642.1, WP_068216340.1, WP_068218363.1, WP_068221792.1, WP_068215613.1, WP_068216209.1, WP_068219380.1, WP_068216287.1, WP_068223538.1, WP_068223541.1, WP_068223544.1, WP_068223547.1, WP_068223550.1, WP_084375764.1, WP_068221344.1, WP_068221073.1, WP_068221076.1, WP_084375752.1, WP_068222067.1, WP_068218065.1, WP_068222706.1, WP_068217307.1, WP_068217161.1, WP_068216463.1